Selenocysteinyl-tRNA(Sec) biosynthesis in Massilia horti

Class: Aminoacyl-tRNA biosynthesis. Proteins placed by automatic annotation (unreviewed entries).

Sub-pathway: L-seryl-tRNA(Sec) from L-serine and tRNA(Sec)
Step 1 of 1: serine--tRNA ligase (EC 6.1.1.11). Genes: serS (E4O92_01535, A0A4Y9TAD1)
  tRNA(Sec) + L-serine + ATP = L-seryl-tRNA(Sec) + AMP + diphosphate + H(+) [RHEA:42580]
  tRNA(Ser) + L-serine + ATP = L-seryl-tRNA(Ser) + AMP + diphosphate + H(+) [RHEA:12292]
